A KEGG organism pathway
Organism: Syngnathoides biaculeatus (alligator pipefish) (Eukaryotes > Animals > Fishes > other Teleostei)
Projected from a reference pathway through KEGG orthologs, so not all of it need apply to this organism.

Interactions and regulation (reference wiring, genes placed by orthology):
* slc8a2a group (slc8a2a, slc8a4a, slc8a2b, slc8a1b, slc8a3, 133494471 [SLC8A], 133505833 [SLC8A]) is linked to Sodium cation and Calcium cation (relation type not given).
* Calcium cation is linked to plcd1a group (plcd1a, plcd4b, plcd3a, 133495489 [PLCD], 133510565 [PLCD]) and mcu (relation type not given).
* plcd1a group is linked to itpr1a group (itpr1a, itpr1b, itpr2, itpr3) via D-myo-Inositol 1,4,5-trisphosphate.
* plcd1a group is linked to prkcaa group (prkcaa, prkcab, prkcbb, prkcg, 133505949 [PRKCB]) via Diacylglycerol.
* itpr1a group is linked to Calcium cation (relation type not given).
* prkcaa group is linked to Calcium cation (relation type not given).
* chrm3b group (chrm3b, chrm3a, chrm5b, chrm5a, adrb2a, adrb3a, drd1b, hrh2b, htr4, htr5ab, htr6, htr7c, adora2ab, adora2aa, adora2b, drd5a, 133508688 [DRD1], si:dkey-247m21.3, 133506389 [HTR4], 133500616 [ADORA2B], 133495456 [DRD5]) activates gnas.
* gnas activates adcy2b group (adcy2b, adcy2a, adcy3a, adcy7, adcy8, adcy9a, 133511312 [ADCY1], 133497022 [ADCY3], si:dkey-206f10.1, 133514777 [ADCY9]).
* adcy2b group is linked to prkacba group (prkacba, prkacab, prkacbb, prkacaa) via 3',5'-Cyclic AMP.
* prkacba group inhibits pln1 by phosphorylation.
* pln1 inhibits atp2a2b group (atp2a2b, atp2a3, atp2a1l, atp2a1, 133499096 [ATP2A]).
* atp2a2b group is linked to Calcium cation (relation type not given).
* atp2b1a group (atp2b1a, atp2b3b, atp2b2, 133501792 [ATP2B], 133508137 [ATP2B]) is linked to Calcium cation (relation type not given).
* stim2b group (stim2b, 133491932 [STIM1], 133504635 [STIM1], 133506746 [STIM2]) activates orai1b/orai2/133499770 [ORAI1].
* orai1b/orai2/133499770 [ORAI1] is linked to Calcium cation (relation type not given).
* 133504697 [SLN] inhibits atp2a2b group.
* The complex of vdac1 group (vdac1, vdac3, 133510258 [VDAC2], zgc:56235) + ppifb/ppifa + slc25a4/slc25a5/133492030 [SLC25A4S] is linked to Calcium cation (relation type not given).
* tnnc1a/133511785 [TNNC1] is linked to Calcium cation (relation type not given).
* cacna1c group (cacna1c, cacna1da, cacna1fb, 133514547 [CACNA1F]) is linked to Calcium cation (relation type not given).
* cacna1c group activates ryr2a group (ryr2a, ryr2b, ryr3, 133491703 [RYR1], 133504515 [RYR1], 133512898 [RYR3]).
* ryr2a group is linked to Calcium cation (relation type not given).
* cacna1ab/cacna1aa/cacna1bb is linked to Calcium cation (relation type not given).
* cacna1g group (cacna1g, cacna1ha, cacna1ia, 133505620 [CACNA1I]) is linked to Calcium cation (relation type not given).
* chrna11 group (chrna11, grin1b, grin2aa, grin2bb, grin2ca, grin2db, grin3a, grin3ba, p2rx1, p2rx2, p2rx3a, p2rx5, p2rx7, 133497790 [CHRNA7], 133500883 [CHRNA7], 133505547 [CHRNA7], 133508389 [CHRNA7], 133491153 [GRIN1], 133514668 [GRIN2B], 133495888 [GRIN2C], 133500753 [GRIN2D], 133504598 [P2RX5]) is linked to Calcium cation (relation type not given).
* phkg2 group (phkg2, phka1a, phka2, phkb, 133504646 [PHKG]) binds calml4a group (calml4a, calm3a, calm2a, 133496509 [CALM], 133513430 [CALM]).
* calml4a group activates mylk4b group (mylk4b, mylk4a, mylk5, 133495158 [MYLK]), pde1cb/pde1a/133507669 [PDE1] and adcy3a group (adcy3a, adcy8, 133511312 [ADCY1], 133497022 [ADCY3], si:dkey-206f10.1).
* calml4a group is linked to Calcium cation (relation type not given).
* calml4a group binds nos1.
* ppp3cca group (ppp3cca, ppp3r1b, 133490509 [PPP3C], 133492293 [PPP3C], 133494680 [PPP3C], 133508988 [PPP3C], 133509498 [PPP3R]) binds calml4a group.
* ppp3cca group activates nfatc1 group (nfatc1, nfatc2a, nfatc3a, nfatc4, 133500846 [NFATC1], 133507960 [NFATC2]) and tfeb by dephosphorylation.
* camk1da group (camk1da, camk1gb, camk1b, camk1a, camk2a, camk2b1, camk2d2, 133502696 [CAMK1], 133507480 [CAMK1], 133496099 [CAMK2], 133509611 [CAMK2], si:ch73-60h1.1) binds calml4a group.
* egf group (egf, tgfa, pdgfab, pdgfba, pdgfd, pdgfc, fgf1a, fgf2, fgf10a, fgf7, fgf5, fgf22, fgf8b, fgf24, fgf18a, fgf16, fgf20b, fgf8a, fgf19, fgf21, vegfab, vegfba, vegfd, ngfa, ngfb, hgfa, hgfb, mst1, gdnfa, 133505785 [PDGFA], 133492212 [FGF1], 133493275 [FGF], 133499491 [FGF], 133502288 [FGF], 133506286 [FGF], 133502287 [FGF23], 133501058 [VEGFA], 133499933 [GDNF]) activates egfra group (egfra, erbb2, erbb3b, erbb3a, pdgfra, pdgfrb, fgfr1a, fgfr2, fgfr3, fgfr4, flt1, kdrl, flt4, kdr, ntrk1, ntrk2b, ntrk2a, ntrk3b, met, mst1ra, mst1rb, ret, 133492507 [EGFR], 133491365 [PDGFRB], 133490507 [FGFR1]).
* egfra group activates plcg1/plcg2.
* plcg1/plcg2 is linked to itpr1a group via D-myo-Inositol 1,4,5-trisphosphate.
* plcg1/plcg2 is linked to prkcaa group via Diacylglycerol.
* f2r group (f2r, bdkrb2, bdkrb1, chrm3b, chrm2a, chrm3a, adra1aa, adra1ba, adra1d, hrh1, htr2b, agtr1b, grpr, cckbra, cckbrb, ednraa, ednrba, ntsr1, tacr1a, tacr2, avpr1aa, oxtra, ptger3, ptgfr, tbxa2r, ptafr, trhra, trhr2, trhrb, grm1a, grm1b, grm5a, grm5b, 133490805 [F2R], 133502645 [CHRM2], 133491138 [ADRA1A], 133508406 [ADRA1B], 133494406 [HTR2], 133512147 [HTR2], 133511434 [CXCR4], 133512078 [CXCR4], 133509100 [EDNRB], 133505602 [TACR3], 133506302 [TACR3], 133507354 [OXTR], 133510159 [LHCGR], 133506268 [PTGER1], 133514550 [PTGER1], 133510424 [LTB4R2], 133508463 [CYSLTR1]) activates 133490492 [GNAQ] group (133490492 [GNAQ], 133499118 [GNAQ], 133503079 [GNAQ], 133513007 [GNAQ], 133503272 [GNA15]).
* 133490492 [GNAQ] group activates plcb3 group (plcb3, plcb1l, plcb1, plcb2, 133496880 [PLCB]).
* plcb3 group is linked to itpr1a group via D-myo-Inositol 1,4,5-trisphosphate.
* plcb3 group is linked to prkcaa group via Diacylglycerol.
* plce1 is linked to itpr1a group via D-myo-Inositol 1,4,5-trisphosphate.
* plce1 is linked to prkcaa group via Diacylglycerol.
* plce1 is linked to 3',5'-Cyclic AMP (relation type not given).
* 133502468 [PLCZ] is linked to itpr1a group via D-myo-Inositol 1,4,5-trisphosphate.
* 133502468 [PLCZ] is linked to prkcaa group via Diacylglycerol.
* casq1a/133494581 [CASQ1]/133511851 [CASQ2] binds the complex of 133492613 [ASPH] + ryr2a group.
* ptk2bb/133492446 [PTK2B] is linked to Calcium cation (relation type not given).
* 133492935 [CD38] is linked to ryr2a group via Cyclic ADP-ribose.
* 133492935 [CD38] is linked to ATP and NADH (relation type not given).
* 133492935 [CD38] is linked to tpcn1/tpcn2 via Nicotinic acid adenine dinucleotide phosphate.
* tpcn1/tpcn2 is linked to Calcium cation (relation type not given).
* sphk2/133505703 [SPHK]/133514560 [SPHK] is linked to Sphingosine 1-phosphate (relation type not given).
* 1-Phosphatidyl-1D-myo-inositol 3,5-bisphosphate is linked to tpcn1/tpcn2 and mcoln2/133514931 [MCOLN1] (relation type not given).
* mcoln2/133514931 [MCOLN1] is linked to Calcium cation (relation type not given).
* itpkb/itpkcb/itpka is linked to Calcium cation (relation type not given).

Genes:
* 133492613: aspartate beta-hydroxylase [K00476; EC 1.14.11.16]
* phkg2 (133495228): phosphorylase kinase gamma subunit [K00871; EC 2.7.11.19]
* 133504646: phosphorylase kinase gamma subunit [K00871; EC 2.7.11.19]
* 133495158: myosin-light-chain kinase [K00907; EC 2.7.11.18]
* mylk4b (133502989): myosin-light-chain kinase [K00907; EC 2.7.11.18]
* mylk4a (133510848): myosin-light-chain kinase [K00907; EC 2.7.11.18]
* mylk5 (133514191): myosin-light-chain kinase [K00907; EC 2.7.11.18]
* itpkb (133496865): 1D-myo-inositol-triphosphate 3-kinase [K00911; EC 2.7.1.127]
* itpkcb (133505149): 1D-myo-inositol-triphosphate 3-kinase [K00911; EC 2.7.1.127]
* itpka (133512844): 1D-myo-inositol-triphosphate 3-kinase [K00911; EC 2.7.1.127]
* plcg1 (133496357): 1-phosphatidylinositol 4,5-bisphosphate phosphodiesterase gamma-1 isoform X1 [K01116; EC 3.1.4.11]
* 133492935: ADP-ribosyl cyclase 1 [K01242; EC 3.2.2.6, 2.4.99.20]
* 133496509: calmodulin-1 [K02183]
* calml4a (133497809): calmodulin-like protein 4a isoform X1 [K02183]
* calm3a (133504618): calmodulin 3a (phosphorylase kinase, delta) [K02183]
* calm2a (133509862): calmodulin 2a (phosphorylase kinase, delta) [K02183]
* 133513430: calmodulin-alpha-like isoform X1 [K02183]
* ngfa (133493969): nerve growth factor, beta [K02582]
* ngfb (133507894): nerve growth factor, beta [K02582]
* prkcaa (133505775): protein kinase C, alpha, a [K02677; EC 2.7.11.13]
* prkcab (133515088): protein kinase C alpha type [K02677; EC 2.7.11.13]
* ntrk1 (133500412): neurotrophic tyrosine kinase receptor type 1 [K03176; EC 2.7.10.1]
* 133490805: proteinase-activated receptor 1-like [K03914]
* f2r (133499328): proteinase-activated receptor 1 isoform X1 [K03914]
* bdkrb2 (133513308): B2 bradykinin receptor [K03916]
* bdkrb1 (133513395): B1 bradykinin receptor [K03916]
* chrm3b (133495994): muscarinic acetylcholine receptor M3 [K04129]
* chrm2a (133493560): muscarinic acetylcholine receptor M2a [K04130]
* 133502645: muscarinic acetylcholine receptor M2-like [K04130]
* chrm3a (133510016): muscarinic acetylcholine receptor M3 isoform X1 [K04131]
* chrm5b (133496894): muscarinic acetylcholine receptor M5b [K04133]
* chrm5a (133513332): muscarinic acetylcholine receptor M5a [K04133]
* 133491138: alpha-1A adrenergic receptor-like [K04135]
* adra1aa (133499375): adrenoceptor alpha 1Aa [K04135]
* adra1ba (133492259): alpha-1A adrenergic receptor [K04136]
* 133508406: alpha-1A adrenergic receptor-like [K04136]
* adra1d (133506056): alpha-1A adrenergic receptor [K04137]
* adrb2a (133508916): adrenoceptor beta 2, surface a isoform X1 [K04142]
* adrb3a (133499156): adrenoceptor beta 3a isoform X1 [K04143]
* drd1b (133491676): dopamine receptor D1b [K04144]
* 133508688: D(1) dopamine receptor-like [K04144]
* hrh1 (133508019): histamine H1 receptor [K04149]
* hrh2b (133492250): histamine receptor H2b [K04150]
* 133494406: 5-hydroxytryptamine receptor 2C-like isoform X1 [K04157]
* htr2b (133503614): 5-hydroxytryptamine receptor 2B isoform X1 [K04157]
* 133512147: 5-hydroxytryptamine receptor 2A-like [K04157]
* si:dkey-247m21.3 (133491023): 5-hydroxytryptamine receptor 4 [K04160]
* 133506389: trace amine-associated receptor 1 [K04160]
* htr4 (133508851): 5-hydroxytryptamine receptor 4 isoform X1 [K04160]
* htr5ab (133492792): 5-hydroxytryptamine (serotonin) receptor 5A, genome duplicate b [K04161]
* htr6 (133495724): 5-hydroxytryptamine receptor 6 [K04162]
* htr7c (133499890): 5-hydroxytryptamine receptor 7 [K04163]
* agtr1b (133492996): type-1 angiotensin II receptor [K04166]
* grpr (133498091): gastrin-releasing peptide receptor [K04169]
* 133511434: C-X-C chemokine receptor type 4-like [K04189]
* 133512078: C-X-C chemokine receptor type 4-like [K04189]
* cckbra (133509728): cholecystokinin receptor-like isoform X1 [K04194]
* cckbrb (133512616): cholecystokinin receptor [K04194]
* ednraa (133505765): endothelin receptor type Aa [K04197]
* 133509100: endothelin receptor type B-like [K04198]
* ednrba (133511336): endothelin receptor Ba [K04198]
* ntsr1 (133511126): neurotensin receptor type 1 [K04211]
* tacr1a (133499795): tachykinin receptor 1a isoform X1 [K04222]
* tacr2 (133497992): substance-K receptor [K04223]
* 133505602: neuromedin-K receptor-like isoform X1 [K04224]
* 133506302: neuromedin-K receptor-like [K04224]
* avpr1aa (133502319): arginine vasopressin receptor 1Aa [K04226]
* oxtra (133507280): oxytocin receptor isoform X1 [K04229]
* 133507354: isotocin receptor-like [K04229]
* 133510159: lutropin-choriogonadotropic hormone receptor-like [K04248]
* 133506268: prostaglandin E2 receptor EP1 subtype-like [K04258]
* 133514550: prostaglandin E2 receptor EP1 subtype-like [K04258]
* ptger3 (133503417): prostaglandin E2 receptor EP3 subtype [K04260]
* ptgfr (133503578): prostaglandin F2-alpha receptor [K04262]
* tbxa2r (133504026): thromboxane A2 receptor isoform X1 [K04264]
* adora2ab (133490431): adenosine A2a receptor b [K04266]
* adora2aa (133499924): adenosine A2a receptor a [K04266]
* adora2b (133491538): adenosine receptor A2b [K04267]
* 133500616: adenosine receptor A1-like isoform X1 [K04267]
* ptafr (133513152): platelet-activating factor receptor isoform X1 [K04279]
* trhra (133500833): thyrotropin-releasing hormone receptor [K04282]
* trhr2 (133502516): thyrotropin releasing hormone receptor 2 [K04282]
* trhrb (133503054): thyrotropin-releasing hormone receptor b [K04282]
* 133510424: leukotriene B4 receptor 1-like isoform X1 [K04297]
* 133508463: cysteinyl leukotriene receptor 1-like [K04322]
* cacna1ab (133505768): voltage-dependent calcium channel P/Q type alpha-1A [K04344]
* cacna1aa (133514690): voltage-dependent calcium channel P/Q type alpha-1A [K04344]
* prkacba (133504134): protein kinase A [K04345; EC 2.7.11.11]
* prkacab (133506386): protein kinase A [K04345; EC 2.7.11.11]
* prkacbb (133510866): protein kinase A [K04345; EC 2.7.11.11]
* prkacaa (133514435): protein kinase A [K04345; EC 2.7.11.11]
* 133490509: serine/threonine-protein phosphatase 2B catalytic subunit gamma isoform-like isoform X1 [K04348; EC 3.1.3.16]
* 133492293: protein phosphatase 3 catalytic subunit alpha-like [K04348; EC 3.1.3.16]
* 133494680: protein phosphatase 3 catalytic subunit alpha isoform X1 [K04348; EC 3.1.3.16]
* ppp3cca (133499113): protein phosphatase 3, catalytic subunit, gamma isozyme, a isoform X1 [K04348; EC 3.1.3.16]
* 133508988: protein phosphatase 3 catalytic subunit alpha-like isoform X1 [K04348; EC 3.1.3.16]
* egf (133508301): epidermal growth factor [K04357]
* fgf10a (133490781): fibroblast growth factor [K04358]
* 133493275: fibroblast growth factor [K04358]
* fgf7 (133497830): fibroblast growth factor [K04358]
* 133499491: fibroblast growth factor [K04358]
* fgf5 (133499672): fibroblast growth factor [K04358]
* 133502288: fibroblast growth factor [K04358]
* fgf22 (133502997): fibroblast growth factor [K04358]
* fgf8b (133506034): fibroblast growth factor [K04358]
* 133506286: fibroblast growth factor [K04358]
* fgf24 (133508535): fibroblast growth factor [K04358]
* fgf18a (133508652): fibroblast growth factor [K04358]
* fgf16 (133508662): fibroblast growth factor [K04358]
* fgf20b (133509107): fibroblast growth factor [K04358]
* fgf8a (133509746): fibroblast growth factor [K04358]
* 133505785: platelet-derived growth factor subunit A [K04359]
* pdgfab (133515108): platelet-derived growth factor subunit A [K04359]
* ntrk2b (133490454): neurotrophic tyrosine kinase receptor type 2 [K04360; EC 2.7.10.1]
* ntrk2a (133499310): neurotrophic tyrosine kinase receptor type 2 [K04360; EC 2.7.10.1]
* 133492507: melanoma receptor tyrosine-protein kinase-like isoform X1 [K04361; EC 2.7.10.1]
* egfra (133510794): epidermal growth factor receptor [K04361; EC 2.7.10.1]
* 133490507: fibroblast growth factor receptor 1 [K04362; EC 2.7.10.1]
* fgfr1a (133499138): fibroblast growth factor receptor 1 [K04362; EC 2.7.10.1]
* pdgfra (133503119): platelet-derived growth factor receptor alpha [K04363; EC 2.7.10.1]
* 133500846: nuclear factor of activated T-cells, cytoplasmic 1 [K04446]
* nfatc1 (133502491): nuclear factor of activated T-cells, cytoplasmic 1 [K04446]
* camk2a (133491855): calcium/calmodulin-dependent protein kinase (CaM kinase) II [K04515; EC 2.7.11.17]
* 133496099: calcium/calmodulin-dependent protein kinase (CaM kinase) II [K04515; EC 2.7.11.17]
* camk2b1 (133499068): calcium/calmodulin-dependent protein kinase (CaM kinase) II [K04515; EC 2.7.11.17]
* camk2d2 (133506672): calcium/calmodulin-dependent protein kinase (CaM kinase) II [K04515; EC 2.7.11.17]
* 133509611: calcium/calmodulin-dependent protein kinase (CaM kinase) II [K04515; EC 2.7.11.17]
* grm1a (133496371): metabotropic glutamate receptor 1 [K04603]
* grm1b (133513519): metabotropic glutamate receptor 1b [K04603]
* grm5a (133492011): glutamate receptor, metabotropic 5a [K04604]
* grm5b (133504589): metabotropic glutamate receptor 5b [K04604]
* gnas (133507705): guanine nucleotide-binding protein G(s) subunit alpha [K04632]
* 133490492: guanine nucleotide-binding protein G(q) subunit alpha-like [K04634]
* 133499118: guanine nucleotide-binding protein G(q) subunit alpha isoform X1 [K04634]
* 133503079: guanine nucleotide-binding protein G(q) subunit alpha-like isoform X1 [K04634]
* 133513007: guanine nucleotide-binding protein G(q) subunit alpha-like isoform X1 [K04634]
* 133503272: guanine nucleotide-binding protein subunit alpha-15 [K04637]
* sphk2 (133500835): sphingosine kinase 2 [K04718; EC 2.7.1.91]
* 133505703: LOW QUALITY PROTEIN: sphingosine kinase 1-like [K04718; EC 2.7.1.91]
* 133514560: sphingosine kinase 1 [K04718; EC 2.7.1.91]
* 133497790: neuronal acetylcholine receptor subunit alpha-7-like [K04809]
* chrna11 (133499508): cholinergic receptor, nicotinic, alpha 11 [K04809]
* 133500883: neuronal acetylcholine receptor subunit alpha-7-like [K04809]
* 133505547: neuronal acetylcholine receptor subunit alpha-7-like isoform X1 [K04809]
* 133508389: neuronal acetylcholine receptor subunit alpha-7-like isoform X1 [K04809]
* cacna1bb (133515237): voltage-dependent calcium channel N type alpha-1B [K04849]
* cacna1c (133493429): voltage-dependent calcium channel L type alpha-1C [K04850]
* cacna1da (133507027): voltage-dependent calcium channel L type alpha-1D [K04851]
* cacna1fb (133511311): voltage-dependent calcium channel L type alpha-1F [K04853]
* 133514547: voltage-dependent calcium channel L type alpha-1F [K04853]
* cacna1g (133495770): voltage-dependent calcium channel T type alpha-1G [K04854]
* cacna1ha (133514240): voltage-dependent calcium channel T type alpha-1H [K04855]
* 133505620: voltage-dependent calcium channel T type alpha-1I [K04856]
* cacna1ia (133514355): voltage-dependent calcium channel T type alpha-1I [K04856]
* itpr1a (133506918): inositol 1,4,5-trisphosphate receptor type 1 isoform X1 [K04958]
* itpr1b (133506977): inositol 1,4,5-trisphosphate receptor type 1 isoform X1 [K04958]
* itpr2 (133501753): inositol 1,4,5-triphosphate receptor type 2 [K04959]
* itpr3 (133493246): inositol 1,4,5-trisphosphate receptor type 3 isoform X1 [K04960]
* 133491703: LOW QUALITY PROTEIN: ryanodine receptor 1-like [K04961]
* 133504515: ryanodine receptor 1-like [K04961]
* ryr2a (133495928): ryanodine receptor 2 [K04962]
* ryr2b (133509523): ryanodine receptor 2 [K04962]
* ryr3 (133496896): ryanodine receptor 3 [K04963]
* 133512898: ryanodine receptor 3 [K04963]
* 133514931: mucolipin-1-like isoform X1 [K04992]
* mcoln2 (133503173): mucolipin 2 [K04993]
* erbb2 (133495273): receptor tyrosine-protein kinase erbB-2 [K05083; EC 2.7.10.1]
* erbb3b (133505364): receptor tyrosine-protein kinase erbB-3 [K05084; EC 2.7.10.1]
* erbb3a (133507733): receptor tyrosine-protein kinase erbB-3 [K05084; EC 2.7.10.1]
* 133491365: platelet-derived growth factor receptor beta [K05089; EC 2.7.10.1]
* pdgfrb (133509123): platelet-derived growth factor receptor beta [K05089; EC 2.7.10.1]
* fgfr2 (133509554): fibroblast growth factor receptor 2 [K05093; EC 2.7.10.1]
* fgfr3 (133512977): fibroblast growth factor receptor 3 [K05094; EC 2.7.10.1]
* fgfr4 (133491688): fibroblast growth factor receptor 4 [K05095; EC 2.7.10.1]
* flt1 (133492628): FMS-like tyrosine kinase 1 [K05096; EC 2.7.10.1]
* kdrl (133508510): FMS-like tyrosine kinase 1 [K05096; EC 2.7.10.1]
* flt4 (133508944): FMS-like tyrosine kinase 4 [K05097; EC 2.7.10.1]
* kdr (133503146): kinase insert domain protein receptor [K05098; EC 2.7.10.1]
* met (133502047): proto-oncogene tyrosine-protein kinase Met [K05099; EC 2.7.10.1]
* mst1ra (133507620): macrophage-stimulating 1 receptor [K05100; EC 2.7.10.1]
* mst1rb (133508058): macrophage-stimulating 1 receptor [K05100; EC 2.7.10.1]
* ntrk3b (133498200): neurotrophic tyrosine kinase, receptor type 3 [K05101; EC 2.7.10.1]
* ret (133509596): proto-oncogene tyrosine-protein kinase Ret [K05126; EC 2.7.10.1]
* 133491153: glutamate receptor ionotropic, NMDA 1 isoform X1 [K05208]
* grin1b (133499403): glutamate receptor ionotropic, NMDA 1b isoform X1 [K05208]
* grin2aa (133514440): glutamate receptor ionotropic, NMDA 2A isoform X1 [K05209]
* grin2bb (133505568): glutamate receptor, ionotropic, N-methyl D-aspartate 2B, genome duplicate b isoform X1 [K05210]
* 133514668: glutamate receptor ionotropic, NMDA 2B-like [K05210]
* 133495888: glutamate receptor ionotropic, NMDA 2C-like [K05211]
* grin2ca (133515038): glutamate receptor, ionotropic, N-methyl D-aspartate 2Ca [K05211]
* grin2db (133500547): uncharacterized protein LOC133500547 isoform X1 [K05212]
* 133500753: glutamate receptor ionotropic, NMDA 2D-like isoform X1 [K05212]
* grin3a (133491119): glutamate receptor ionotropic, NMDA 3A [K05213]
* grin3ba (133513435): glutamate receptor ionotropic, NMDA 3B [K05214]
* p2rx1 (133491534): P2X purinoceptor 1 isoform X1 [K05215]
* p2rx2 (133499472): P2X purinoceptor 2 [K05216]
* p2rx3a (133509106): P2X purinoceptor 3a [K05217]
* p2rx5 (133491525): P2X purinoceptor 5 isoform X1 [K05219]
* 133504598: P2X purinoceptor 5-like [K05219]
* p2rx7 (133498939): P2X purinoceptor 7 [K05220]
* vegfab (133496434): vascular endothelial growth factor A [K05448]
* 133501058: vascular endothelial growth factor A [K05448]
* vegfba (133508781): vascular endothelial growth factor A [K05448]
* vegfd (133498090): vascular endothelial growth factor C/D [K05449]
* pdgfd (133504502): platelet derived growth factor C/D [K05450]
* pdgfc (133508971): platelet derived growth factor C/D [K05450]
* gdnfa (133490739): glial cell derived neurotrophic factor [K05452]
* 133499933: glial cell derived neurotrophic factor [K05452]
* hgfa (133493674): hepatocyte growth factor [K05460]
* hgfb (133502148): hepatocyte growth factor [K05460]
* 133495456: D(1)-like dopamine receptor [K05840]
* drd5a (133507902): D(1B) dopamine receptor [K05840]
* slc8a2a (133491683): sodium/calcium exchanger 2a [K05849]
* slc8a4a (133492082): solute carrier family 8 member 4a isoform X1 [K05849]
* 133494471: sodium/calcium exchanger 1-like isoform X1 [K05849]
* slc8a2b (133505101): sodium/calcium exchanger 2b isoform X1 [K05849]
* 133505833: sodium/calcium exchanger 1-like isoform X1 [K05849]
* slc8a1b (133510122): sodium/calcium exchanger 1b isoform X1 [K05849]
* slc8a3 (133513540): sodium/calcium exchanger 3 isoform X1 [K05849]
* atp2b1a (133493165): P-type Ca2+ transporter type 2B [K05850; EC 7.2.2.10]
* atp2b3b (133495143): P-type Ca2+ transporter type 2B [K05850; EC 7.2.2.10]
* 133501792: P-type Ca2+ transporter type 2B [K05850; EC 7.2.2.10]
* atp2b2 (133506995): P-type Ca2+ transporter type 2B [K05850; EC 7.2.2.10]
* 133508137: P-type Ca2+ transporter type 2B [K05850; EC 7.2.2.10]
* pln1 (133505031): cardiac phospholamban [K05852]
* atp2a2b (133490686): P-type Ca2+ transporter type 2A [K05853; EC 7.2.2.10]
* atp2a3 (133491503): P-type Ca2+ transporter type 2A [K05853; EC 7.2.2.10]
* atp2a1l (133495307): P-type Ca2+ transporter type 2A [K05853; EC 7.2.2.10]
* 133499096: P-type Ca2+ transporter type 2A [K05853; EC 7.2.2.10]
* atp2a1 (133514281): P-type Ca2+ transporter type 2A [K05853; EC 7.2.2.10]
* plcd1a (133492737): 1-phosphatidylinositol 4,5-bisphosphate phosphodiesterase delta-1a isoform X1 [K05857; EC 3.1.4.11]
* 133495489: 1-phosphatidylinositol 4,5-bisphosphate phosphodiesterase delta-3-A-like isoform X1 [K05857; EC 3.1.4.11]
* 133510565: 1-phosphatidylinositol 4,5-bisphosphate phosphodiesterase delta-1-like isoform X1 [K05857; EC 3.1.4.11]
* plcd4b (133512124): 1-phosphatidylinositol 4,5-bisphosphate phosphodiesterase delta-4 isoform X1 [K05857; EC 3.1.4.11]
* plcd3a (133515068): 1-phosphatidylinositol 4,5-bisphosphate phosphodiesterase delta-3-A [K05857; EC 3.1.4.11]
* plcb3 (133494594): 1-phosphatidylinositol 4,5-bisphosphate phosphodiesterase beta-3 isoform X1 [K05858; EC 3.1.4.11]
* plcb1l (133496879): 1-phosphatidylinositol 4,5-bisphosphate phosphodiesterase beta-1 [K05858; EC 3.1.4.11]
* 133496880: 1-phosphatidylinositol 4,5-bisphosphate phosphodiesterase beta-4-like [K05858; EC 3.1.4.11]
* plcb1 (133509976): 1-phosphatidylinositol 4,5-bisphosphate phosphodiesterase beta-1 [K05858; EC 3.1.4.11]
* plcb2 (133513496): 1-phosphatidylinositol 4,5-bisphosphate phosphodiesterase beta-2 [K05858; EC 3.1.4.11]
* plcg2 (133502019): 1-phosphatidylinositol 4,5-bisphosphate phosphodiesterase gamma-2 isoform X1 [K05859; EC 3.1.4.11]
* plce1 (133495332): 1-phosphatidylinositol 4,5-bisphosphate phosphodiesterase epsilon-1 isoform X1 [K05860; EC 3.1.4.11]
* 133502468: 1-phosphatidylinositol 4,5-bisphosphate phosphodiesterase zeta-1-like isoform X1 [K05861; EC 3.1.4.11]
* vdac1 (133492085): voltage-dependent anion channel protein 1 [K05862]
* 133492030: ADP/ATP translocase 3-like [K05863]
* slc25a4 (133506336): ADP/ATP translocase 1 isoform X1 [K05863]
* slc25a5 (133509075): ADP/ATP translocase 2 [K05863]
* 133511785: troponin C, slow skeletal and cardiac muscles-like [K05865]
* tnnc1a (133512734): troponin C type 1a (slow) [K05865]
* si:ch73-60h1.1 (133503289): calcium/calmodulin-dependent protein kinase IV [K05869; EC 2.7.11.17]
* 133492446: focal adhesion kinase 2 [K05871; EC 2.7.10.2]
* ptk2bb (133496510): focal adhesion kinase 2 [K05871; EC 2.7.10.2]
* ppp3r1b (133506572): calcineurin subunit B type 1b [K06268]
* 133509498: calcineurin subunit B type 1-like isoform X1 [K06268]
* phka1a (133494475): phosphorylase kinase alpha/beta subunit [K07190]
* phka2 (133497718): phosphorylase kinase alpha/beta subunit [K07190]
* phkb (133498242): phosphorylase kinase alpha/beta subunit [K07190]
* 133511312: adenylate cyclase type 1-like [K08041; EC 4.6.1.1]
* adcy2b (133498674): adenylate cyclase 2 [K08042; EC 4.6.1.1]
* adcy2a (133500634): adenylate cyclase 2 [K08042; EC 4.6.1.1]
* 133497022: adenylate cyclase 3 [K08043; EC 4.6.1.1]
* adcy3a (133500609): adenylate cyclase 3 [K08043; EC 4.6.1.1]
* adcy7 (133498167): adenylate cyclase 7 [K08047; EC 4.6.1.1]
* si:dkey-206f10.1 (133497007): adenylate cyclase 8 [K08048; EC 4.6.1.1]
* adcy8 (133510369): adenylate cyclase 8 [K08048; EC 4.6.1.1]
* adcy9a (133505982): adenylate cyclase 9 [K08049; EC 4.6.1.1]
* 133514777: adenylate cyclase 9 [K08049; EC 4.6.1.1]
* tgfa (133507407): transforming growth factor, alpha [K08774]
* camk1da (133493669): calcium/calmodulin-dependent protein kinase I [K08794; EC 2.7.11.17]
* 133502696: calcium/calmodulin-dependent protein kinase I [K08794; EC 2.7.11.17]
* camk1gb (133505302): calcium/calmodulin-dependent protein kinase I [K08794; EC 2.7.11.17]
* 133507480: calcium/calmodulin-dependent protein kinase I [K08794; EC 2.7.11.17]
* camk1b (133507701): calcium/calmodulin-dependent protein kinase I [K08794; EC 2.7.11.17]
* camk1a (133507859): calcium/calmodulin-dependent protein kinase I [K08794; EC 2.7.11.17]
* ppifb (133495373): peptidyl-prolyl isomerase F (cyclophilin D) [K09565; EC 5.2.1.8]
* ppifa (133509538): peptidyl-prolyl isomerase F (cyclophilin D) [K09565; EC 5.2.1.8]
* nos1 (133498974): nitric oxide synthase, brain isoform X1 [K13240; EC 1.14.13.39]
* 133507669: calcium/calmodulin-dependent 3',5'-cyclic nucleotide phosphodiesterase [K13755; EC 3.1.4.17]
* pde1cb (133511012): calcium/calmodulin-dependent 3',5'-cyclic nucleotide phosphodiesterase [K13755; EC 3.1.4.17]
* pde1a (133512415): calcium/calmodulin-dependent 3',5'-cyclic nucleotide phosphodiesterase [K13755; EC 3.1.4.17]
* tpcn2 (133498551): two pore calcium channel protein 2 [K14077]
* 133510258: voltage-dependent anion-selective channel protein 2 [K15040]
* zgc:56235 (133491204): voltage-dependent anion channel protein 3 [K15041]
* vdac3 (133499077): voltage-dependent anion channel protein 3 [K15041]
* tfeb (133507633): transcription factor EB [K15590]
* orai1b (133490977): calcium release-activated calcium channel protein 1 [K16056]
* 133499770: calcium release-activated calcium channel protein 1 [K16056]
* orai2 (133491344): calcium release-activated calcium channel protein 2 [K16057]
* 133491932: stromal interaction molecule 1-like isoform X1 [K16059]
* 133504635: stromal interaction molecule 1-like isoform X1 [K16059]
* tpcn1 (133499962): two pore calcium channel protein 1 [K16896]
* 133507960: nuclear factor of activated T-cells, cytoplasmic 2 [K17332]
* nfatc2a (133510774): nuclear factor of activated T-cells, cytoplasmic 2 [K17332]
* nfatc3a (133498062): nuclear factor of activated T-cells, cytoplasmic 3 [K17333]
* nfatc4 (133510423): nuclear factor of activated T-cells, cytoplasmic 4 [K17334]
* pdgfba (133506433): platelet-derived growth factor subunit B [K17386]
* stim2b (133494737): stromal interaction molecule 2 [K18196]
* 133506746: stromal interaction molecule 2-like isoform X1 [K18196]
* 133492212: fibroblast growth factor 1 [K18496]
* fgf1a (133508865): fibroblast growth factor 1 [K18496]
* fgf2 (133508314): fibroblast growth factor 2 [K18497]
* 133505949: classical protein kinase C beta type [K19662; EC 2.7.11.13]
* prkcbb (133514154): classical protein kinase C beta type [K19662; EC 2.7.11.13]
* prkcg (133501023): classical protein kinase C gamma type [K19663; EC 2.7.11.13]
* mcu (133509973): calcium uniporter protein, mitochondrial isoform X1 [K20858]
* 133502287: uncharacterized protein LOC133502287 [K22428]
* fgf21 (133495607): fibroblast growth factor 21 [K22429]
* fgf19 (133498100): fibroblast growth factor 19 [K22603]
* 133504697: sarcolipin [K22642]
* mst1 (133508080): hepatocyte growth factor-like protein [K23441]
* 133511851: calsequestrin-2-like isoform X1 [K23445]
* 133494581: calsequestrin 1 [K23468]
* casq1a (133511189): calsequestrin 1 [K23468]

Name of this pathway: Calcium signaling pathway - Syngnathoides biaculeatus (alligator pipefish)
KEGG pathway sbia04020
Class: Environmental Information Processing > Signal transduction
